# CGN
Organism: Homo sapiens
Evidence: text mining, prediction, high-throughput screens or automatic expansion of pathway diagrams; not curated as such by hand
Identifier: Q9P2M7
Protein name: Cingulin

Text-mined or predicted regulation:
1. PRKCA (Protein kinase C alpha type) acts on CGN [NetworKIN; PMID 17570479]
2. PRKDC (DNA-dependent protein kinase catalytic subunit) acts on CGN [NetworKIN; PMID 17570479]
3. YY1 (Transcriptional repressor protein YY1) represses transcription of CGN [ORegAnno, DoRothEA confidence D; PMID 22951020]
4. Transcription factors without a cited paper, each regulates transcription of CGN: ATF7, MBD3, TCF4, TFAP4 [ReMap, DoRothEA confidence D]; CEBPA, CTCF, EGR1, ESR1, FOS, GATA3 [PAZAR, DoRothEA confidence D]; FOXA1, HNF4A, TFAP2C [ARACNe-GTEx, PAZAR, DoRothEA confidence D]; MITF, STAT1 [HOCOMOCO, PAZAR, DoRothEA confidence C]